Fatty acid degradation - Pelosinus fermentans
KEGG pathway pft00071
Organism: Pelosinus fermentans (Prokaryotes > Bacteria > other Bacillota > Pelosinus)
The steps and any description are KEGG's general ones. This genome's genes are matched to them by orthology.
Class: Metabolism > Lipid metabolism

Reactions
- Hexanoyl-CoA => trans-Hex-2-enoyl-CoA. Hexanoyl-CoA + FAD <=> trans-Hex-2-enoyl-CoA + FADH2 (R04751, EC 1.3.8.1). Catalysed by butyryl-CoA dehydrogenase: JBW_01148, JBW_01165.
- 3-Oxohexanoyl-CoA <=> Butanoyl-CoA + Acetyl-CoA. Acetyl-CoA + Butanoyl-CoA <=> CoA + 3-Oxohexanoyl-CoA (R01177, EC 2.3.1.9). Catalysed by acetyl-CoA C-acetyltransferase: JBW_01147, JBW_00418, JBW_01311, JBW_00072, JBW_00466.
- Butanoyl-CoA => Crotonoyl-CoA. Butanoyl-CoA + FAD <=> FADH2 + Crotonoyl-CoA (R01175, EC 1.3.8.1). Catalysed by butyryl-CoA dehydrogenase: JBW_01148, JBW_01165.
- Acetoacetyl-CoA <=> Acetyl-CoA. 2 Acetyl-CoA <=> CoA + Acetoacetyl-CoA (R00238, EC 2.3.1.9). Catalysed by acetyl-CoA C-acetyltransferase: JBW_01147, JBW_00418, JBW_01311, JBW_00072, JBW_00466.
- Hexadecanoic acid <=> Palmitoyl-CoA. ATP + Hexadecanoic acid + CoA <=> AMP + Palmitoyl-CoA + Diphosphate (R01280, EC 6.2.1.3). Catalysed by long-chain-fatty-acid---CoA ligase: JBW_01234, JBW_00036, JBW_01310, JBW_00743.
- Acyl-carrier protein + Long-chain fatty acid <=> Long-chain acyl-[acyl-carrier protein]. ATP + Long-chain fatty acid + Acyl-carrier protein <=> AMP + Diphosphate + Long-chain acyl-[acyl-carrier protein] (R01406, EC 6.2.1.20). Catalysed by acyl-[acyl-carrier-protein]-phospholipid O-acyltransferase / long-chain-fatty-acid--[acyl-carrier-protein] ligase: JBW_04641.
- Primary alcohol <=> Aldehyde. Primary alcohol + NAD+ <=> Aldehyde + NADH + H+ (R00623, EC 1.1.1.1). Catalysed by acetaldehyde dehydrogenase / alcohol dehydrogenase: JBW_04060; alcohol dehydrogenase: JBW_03313.

Modules complete in this genome
- beta-Oxidation, acyl-CoA synthesis (M00086)
